Selenocysteinyl-tRNA(Sec) biosynthesis in Trichophyton equinum CBS 127.97

Class: Aminoacyl-tRNA biosynthesis. Proteins placed by automatic annotation (unreviewed entries).

Other members. Genes: TEQG_01114 (F2PJK7), TEQG_03163 (F2PQG3)
